Phosphatidylinositol signaling pathway in Formicarius rufipectus

Class: Signal transduction. Proteins placed by automatic annotation (unreviewed entries).

Member. Genes: Inpp4b (FORRUF_R07797, A0A7L0NHU3)
  1D-myo-inositol 3,4-bisphosphate + H2O = 1D-myo-inositol 3-phosphate + phosphate [RHEA:43388]
Member. Genes: Inpp4a (FORRUF_R04633, A0A7L0N9R0)
  1D-myo-inositol 3,4-bisphosphate + H2O = 1D-myo-inositol 3-phosphate + phosphate [RHEA:43388]
  1D-myo-inositol 1,3,4-trisphosphate + H2O = 1D-myo-inositol 1,3-bisphosphate + phosphate [RHEA:43392]
